A KEGG organism pathway
Organism: Mycobacterium marinum M (Prokaryotes > Bacteria > Actinomycetota > Mycobacterium)
The steps and any description are KEGG's general ones. This genome's genes are matched to them by orthology.

Genes
rpoB (MMAR_0995): DNA-directed RNA polymerase, beta subunit, RpoB [K03043; EC 2.7.7.6]
rpoC (MMAR_0996): DNA-directed RNA polymerase, beta chain, RpoC [K03046; EC 2.7.7.6]
rpoA (MMAR_1090): DNA-directed RNA polymerase (alpha chain), RpoA [K03040; EC 2.7.7.6]
rpoZ (MMAR_2203): DNA-directed RNA polymerase (omega chain) RpoZ [K03060; EC 2.7.7.6]

The pathway described above: RNA polymerase - Mycobacterium marinum M
KEGG pathway mmi03020
Class: Genetic Information Processing > Transcription
